One subsystem of Gut microbiome atlas model msp_1041, a genome-scale metabolic model of unclassified Blautia (metagenomic species pangenome msp_1041): 4 reactions.
The model file names no subsystems; reactions are grouped by the subsystem or pathway that their identifiers have in BiGG, VMH, KEGG or MetaCyc, so a group may be only a fragment of its pathway.

1. ATP:D-glucose 6-phosphotransferase, EC 2.7.1.1, 2.7.1.2
   ATP + D-Glucose => ADP + D-glucose-6-phosphate  (cytosol)

2. myo-Inositol:NAD+ 2-oxidoreductase, EC 1.1.1.18
   NADH + H+ + 2-Inosose => NAD + L-Inositol  (cytosol)

3. 1D-myo-Inositol 3-phosphate phosphahydrolase, EC 3.1.3.25
   H2O + Inositol 3-phosphate => Phosphate + H+ + L-Inositol  (cytosol)

4. dTTP:alpha-D-glucose-1-phosphate thymidylyltransferase, EC 2.7.7.24, 2.7.7.33
   Glucose-1-phosphate + TTP <=> PPi + dTDPglucose  (cytosol)

Subsystem: Streptomycin biosynthesis